A KEGG organism pathway
Organism: Corynebacterium kefirresidentii (Prokaryotes > Bacteria > Actinomycetota > Corynebacterium)
Projected from a reference pathway through KEGG orthologs, so not all of it need apply to this organism.

Reactions
* di-trans,poly-cis-Undecaprenyl diphosphate => di-trans,poly-cis-Undecaprenyl phosphate. di-trans,poly-cis-Undecaprenyl diphosphate + H2O <=> di-trans,poly-cis-Undecaprenyl phosphate + Orthophosphate (R05627, EC 3.6.1.27). Catalysed by undecaprenyl-diphosphatase: I6I12_06650.
* UDP-N-acetyl-D-glucosamine + di-trans,poly-cis-Undecaprenyl phosphate => N-Acetyl-alpha-D-glucosaminyl-diphospho-ditrans,octacis-undecaprenol. UDP-N-acetyl-D-glucosamine + di-trans,poly-cis-Undecaprenyl phosphate <=> N-Acetyl-alpha-D-glucosaminyl-diphospho-ditrans,octacis-undecaprenol + UMP (R12859, EC 2.7.8.33). Catalysed by UDP-GlcNAc:undecaprenyl-phosphate/decaprenyl-phosphate GlcNAc-1-phosphate transferase: I6I12_07800.

Name of this pathway: Teichoic acid biosynthesis - Corynebacterium kefirresidentii
KEGG pathway ckf00552
Class: Metabolism > Glycan biosynthesis and metabolism
